A KEGG organism pathway
Organism: Sulfurovum lithotrophicum (Prokaryotes > Bacteria > Campylobacterota > Sulfurovum)
Derived from the reference map by orthology, which does not show that the pathway is active here.

## Reaction sequence 1
Step 1: L-Serine <=> O-Acetyl-L-serine. L-Serine + Acetyl-CoA <=> O-Acetyl-L-serine + CoA (R00586, EC 2.3.1.30). Catalysed by serine O-acetyltransferase: YH65_06950.
Step 2: O-Acetyl-L-serine + Hydrogen sulfide => L-Cysteine. O-Acetyl-L-serine + Hydrogen sulfide <=> L-Cysteine + Acetate (R00897, EC 2.5.1.47). Catalysed by cysteine synthase: YH65_09235.

## Reaction sequence 2 (genes listed for only part of it)
Step 1: L-Aspartate => 4-Phospho-L-aspartate. ATP + L-Aspartate <=> ADP + 4-Phospho-L-aspartate (R00480, EC 2.7.2.4). Catalysed by aspartate kinase: YH65_08940.
Step 2: 4-Phospho-L-aspartate => L-Aspartate 4-semialdehyde. L-Aspartate 4-semialdehyde + Orthophosphate + NADP+ <=> 4-Phospho-L-aspartate + NADPH + H+ (R02291, EC 1.2.1.11). Catalysed by aspartate-semialdehyde dehydrogenase: YH65_03755.
Step 3: L-Aspartate 4-semialdehyde <=> L-Homoserine. L-Homoserine + NAD+ <=> L-Aspartate 4-semialdehyde + NADH + H+ (R01773, EC 1.1.1.3). Catalysed by homoserine dehydrogenase: YH65_09920. Alternatively: L-Homoserine + NADP+ <=> L-Aspartate 4-semialdehyde + NADPH + H+ (R01775, EC 1.1.1.3). Catalysed by homoserine dehydrogenase: YH65_09920.
Step 4: L-Homoserine <=> O-Succinyl-L-homoserine. Succinyl-CoA + L-Homoserine <=> CoA + O-Succinyl-L-homoserine (R01777, EC 2.3.1.46). Catalysed by homoserine O-acetyltransferase/O-succinyltransferase: metX (YH65_03125).
Step 5: O-Succinyl-L-homoserine => L-Cystathionine. Reaction R03260. No gene is listed for this step.
Step 6: From the product of step 3: L-Homoserine => O-Phospho-L-homoserine. ATP + L-Homoserine <=> ADP + O-Phospho-L-homoserine (R01771, EC 2.7.1.39). Catalysed by homoserine kinase: YH65_02130.
Step 7: O-Phospho-L-homoserine => L-Cystathionine. Reaction R13363. No gene is listed for this step.
Step 8: L-Cystathionine => L-Homocysteine. L-Cystathionine + H2O <=> L-Homocysteine + Ammonia + Pyruvate (R01286, EC 4.4.1.13). Catalysed by cysteine-S-conjugate beta-lyase: YH65_09185.
Step 9: L-Homocysteine => L-Methionine. 5-Methyltetrahydrofolate + L-Homocysteine <=> Tetrahydrofolate + L-Methionine (R00946, EC 2.1.1.13). Catalysed by 5-methyltetrahydrofolate--homocysteine methyltransferase: YH65_02980. Alternatively: 5-Methyltetrahydropteroyltri-L-glutamate + L-Homocysteine <=> Tetrahydropteroyltri-L-glutamate + L-Methionine (R04405, EC 2.1.1.14). Catalysed by 5-methyltetrahydropteroyltriglutamate--homocysteine methyltransferase: YH65_08525.

## Further reactions
L-Methionine => S-Adenosyl-L-methionine. Orthophosphate + Diphosphate + S-Adenosyl-L-methionine <=> ATP + L-Methionine + H2O (R00177, EC 2.5.1.6). Catalysed by S-adenosylmethionine synthetase: YH65_01905, YH65_04920.
5'-Methylthioadenosine => 5-Methylthio-D-ribose. 5'-Methylthioadenosine + H2O <=> Adenine + 5-Methylthio-D-ribose (R01401, EC 3.2.2.9). Catalysed by adenosylhomocysteine/aminodeoxyfutalosine nucleosidase: YH65_03305.
5-Methylthio-D-ribose => S-Methyl-5-thio-D-ribose 1-phosphate. ATP + 5-Methylthio-D-ribose <=> ADP + S-Methyl-5-thio-D-ribose 1-phosphate (R04143, EC 2.7.1.100). Catalysed by 5-methylthioribose kinase: YH65_05400.
5'-Methylthioadenosine => S-Methyl-5-thio-D-ribose 1-phosphate. 5'-Methylthioadenosine + Orthophosphate <=> Adenine + S-Methyl-5-thio-D-ribose 1-phosphate (R01402, EC 2.4.2.28). Catalysed by purine-nucleoside/S-methyl-5'-thioadenosine phosphorylase / adenosine deaminase: YH65_06995.
S-Methyl-5-thio-D-ribose 1-phosphate <=> S-Methyl-5-thio-D-ribulose 1-phosphate (R04420, EC 5.3.1.23). Catalysed by methylthioribose-1-phosphate isomerase: YH65_05395.
S-Adenosyl-L-homocysteine => S-Ribosyl-L-homocysteine. S-Adenosyl-L-homocysteine + H2O <=> S-Ribosyl-L-homocysteine + Adenine (R00194, EC 3.2.2.9). Catalysed by adenosylhomocysteine/aminodeoxyfutalosine nucleosidase: YH65_03305.
S-Ribosyl-L-homocysteine => L-Homocysteine. S-Ribosyl-L-homocysteine <=> (S)-4,5-Dihydroxypentane-2,3-dione + L-Homocysteine (R01291, EC 4.4.1.21). Catalysed by S-ribosylhomocysteine lyase: YH65_10050.
Methanethiol => L-Methionine. O-Acetyl-L-homoserine + Methanethiol <=> L-Methionine + Acetate (R00651, EC 2.5.1.49). Catalysed by O-acetylhomoserine (thiol)-lyase: YH65_03120, YH65_03935.
L-Homoserine => O-Acetyl-L-homoserine. Acetyl-CoA + L-Homoserine <=> CoA + O-Acetyl-L-homoserine (R01776, EC 2.3.1.31). Catalysed by homoserine O-acetyltransferase/O-succinyltransferase: metX.
O-Acetyl-L-homoserine => L-Homocysteine. O-Acetyl-L-homoserine + Hydrogen sulfide <=> L-Homocysteine + Acetate (R01287, EC 2.5.1.49). Catalysed by O-acetylhomoserine (thiol)-lyase: YH65_03120, YH65_03935.
O-Acetyl-L-homoserine => L-Homocysteine. O-Acetyl-L-homoserine + Thiosulfate + Thioredoxin + H+ <=> L-Homocysteine + Sulfite + Thioredoxin disulfide + Acetate (R02026). Catalysed by O-acetylhomoserine (thiol)-lyase: YH65_03120, YH65_03935.
2-Oxobutanoate <=> (S)-2-Aminobutanoate. (S)-2-Aminobutanoate + 2-Oxoglutarate <=> 2-Oxobutanoate + L-Glutamate (R10991, EC 2.6.1.42). Catalysed by branched-chain amino acid aminotransferase: YH65_09835.
L-Cysteine <=> Pyruvate. L-Cysteine + H2O <=> Hydrogen sulfide + Pyruvate + Ammonia (R00782, EC 4.4.1.13). Catalysed by cysteine-S-conjugate beta-lyase: YH65_09185.
3-Sulfino-L-alanine => 3-Sulfinylpyruvate. 3-Sulfino-L-alanine + 2-Oxoglutarate <=> 3-Sulfinylpyruvate + L-Glutamate (R02619, EC 2.6.1.1). Catalysed by aspartate aminotransferase: YH65_06955.
L-Cysteine <=> Mercaptopyruvate. L-Cysteine + 2-Oxoglutarate <=> Mercaptopyruvate + Glutamate (R00896, EC 2.6.1.1). Catalysed by aspartate aminotransferase: YH65_06955.
L-Cysteate <=> 3-Sulfopyruvate. L-Cysteate + 2-Oxoglutarate <=> 3-Sulfopyruvate + L-Glutamate (R02433, EC 2.6.1.1). Catalysed by aspartate aminotransferase: YH65_06955.
L-Cystine => Thiocysteine. L-Cystine + H2O <=> Pyruvate + Ammonia + Thiocysteine (R02408, EC 4.4.1.13). Catalysed by cysteine-S-conjugate beta-lyase: YH65_09185.
3-Phosphonooxypyruvate <=> 3-Phospho-D-glycerate. 3-Phospho-D-glycerate + NAD+ <=> 3-Phosphonooxypyruvate + NADH + H+ (R01513, EC 1.1.1.95). Catalysed by D-3-phosphoglycerate dehydrogenase / 2-oxoglutarate reductase: YH65_08375.
O-Phospho-L-serine => L-Cysteine. O-Phospho-L-serine + Hydrogen sulfide <=> L-Cysteine + Orthophosphate (R07274, EC 2.5.1.47). Catalysed by cysteine synthase: YH65_09235.
(2R)-3-Sulfolactate <=> 3-Sulfopyruvate. (2R)-3-Sulfolactate + NAD+ <=> 3-Sulfopyruvate + NADH + H+ (R07136, EC 1.1.1.37). Catalysed by malate dehydrogenase: YH65_08285, YH65_08290.

Name of this pathway: Cysteine and methionine metabolism - Sulfurovum lithotrophicum
KEGG pathway slh00270
Class: Metabolism > Amino acid metabolism

## Modules complete in this genome
Cysteine biosynthesis, serine => cysteine (M00021)
